Organism: Agromyces agglutinans. Proteins placed by automatic annotation (unreviewed entries).

Member: phosphatidylglycerol--prolipoprotein diacylglyceryl transferase (EC 2.5.1.145). Genes: lgt (GE115_01350, A0A6I2F807)
  L-cysteinyl-[prolipoprotein] + a 1,2-diacyl-sn-glycero-3-phospho-(1'-sn-glycerol) = an S-1,2-diacyl-sn-glyceryl-L-cysteinyl-[prolipoprotein] + sn-glycerol 1-phosphate + H(+) [RHEA:56712]

Pathway: lipoprotein biosynthesis (diacylglyceryl transfer) (protein modification) in Agromyces agglutinans.
